Glycolysis/gluconeogenesis in Escherichia coli ERR2221227
Subsystem of AGORA2 Escherichia coli ERR2221227, a genome-scale metabolic model of Escherichia coli ERR2221227, version 2.01. It holds 33 reactions and 46 genes.

1. 6-phospho-beta-glucosidase, EC 3.2.1.86
   H2O + Salicin 6-phosphate -> 2-(Hydroxymethyl)phenol + D-Glucose 6-phosphate  (cytosol)
   Genes: ERR2221227.contigs.RAST.CDS.3533 or ERR2221227.contigs.RAST.CDS.4339 or ERR2221227.contigs.RAST.CDS.4255

2. alpha-D-Glucose 6-phosphate ketol-isomerase, EC 5.3.1.9
   D-Glucose 6-phosphate <-> beta-D-glucose 6-phosphate  (cytosol)
   Genes: ERR2221227.contigs.RAST.CDS.1196

3. beta-D-Glucose 6-phosphate ketol-isomerase, EC 5.3.1.9
   beta-D-glucose 6-phosphate <-> D-Fructose 6-phosphate  (cytosol)
   Genes: ERR2221227.contigs.RAST.CDS.1196

4. Phosphofructokinase, EC 2.7.1.11
   ATP + D-Fructose 6-phosphate -> ADP + D-Fructose 1,6-bisphosphate + H+  (cytosol)
   Genes: ERR2221227.contigs.RAST.CDS.4099 or ERR2221227.contigs.RAST.CDS.1357

5. Fructose-Bisphosphate Aldolase, EC 4.1.2.13
   D-Fructose 1,6-bisphosphate <-> Dihydroxyacetone phosphate + Glyceraldehyde 3-phosphate  (cytosol)
   Genes: ERR2221227.contigs.RAST.CDS.3511 or ERR2221227.contigs.RAST.CDS.4622

6. Triose-Phosphate Isomerase, EC 5.3.1.1
   Dihydroxyacetone phosphate <-> Glyceraldehyde 3-phosphate  (cytosol)
   Genes: ERR2221227.contigs.RAST.CDS.1360

7. Glyceraldehyde-3-Phosphate Dehydrogenase, EC 1.2.1.12, 1.2.1.59
   Glyceraldehyde 3-phosphate + NAD+ + phosphate <-> 3-Phospho-D-glyceroyl phosphate + H+ + NADH  (cytosol)
   Genes: ERR2221227.contigs.RAST.CDS.4040 or ERR2221227.contigs.RAST.CDS.561

8. Acylphosphatase, EC 3.6.1.7
   3-Phospho-D-glyceroyl phosphate + H2O -> 3-Phospho-D-glycerate + H+ + phosphate  (cytosol)
   Genes: ERR2221227.contigs.RAST.CDS.2754

9. Phosphoglycerate Kinase, EC 2.7.2.3
   3-Phospho-D-glycerate + ATP <-> 3-Phospho-D-glyceroyl phosphate + ADP  (cytosol)
   Genes: ERR2221227.contigs.RAST.CDS.3510

10. Phosphoglycerate Mutase, EC 5.4.2.1, 5.4.2.11, 5.4.2.12
   D-Glycerate 2-phosphate <-> 3-Phospho-D-glycerate  (cytosol)
   Genes: (ERR2221227.contigs.RAST.CDS.2869 or ERR2221227.contigs.RAST.CDS.3093) or ERR2221227.contigs.RAST.CDS.4466

11. Fructose-Bisphosphatase, EC 3.1.3.11
   D-Fructose 1,6-bisphosphate + H2O -> D-Fructose 6-phosphate + phosphate  (cytosol)
   Genes: (ERR2221227.contigs.RAST.CDS.1366 or ERR2221227.contigs.RAST.CDS.3501) or ERR2221227.contigs.RAST.CDS.2019

12. Glucose-6-Phosphate Isomerase, EC 5.3.1.9
   D-Glucose 6-phosphate <-> D-Fructose 6-phosphate  (cytosol)
   Genes: ERR2221227.contigs.RAST.CDS.1196

13. phosphoglucomutase, EC 5.4.2.2
   beta D-Glucose 1-phosphate <-> beta-D-glucose 6-phosphate  (cytosol)
   Genes: ERR2221227.contigs.RAST.CDS.1934

14. Phosphoglucomutase, EC 5.4.2.2, 5.4.2.5, 5.4.2.8
   D-Glucose 1-phosphate <-> D-Glucose 6-phosphate  (cytosol)
   Genes: ERR2221227.contigs.RAST.CDS.2649

15. Salicin 6 phosphate glucohydrolase, EC 3.2.1.86
   H2O + Salicin 6-phosphate -> 2-(Hydroxymethyl)phenol + beta-D-glucose 6-phosphate  (cytosol)
   Genes: ERR2221227.contigs.RAST.CDS.380 or (ERR2221227.contigs.RAST.CDS.3533 or ERR2221227.contigs.RAST.CDS.4255 or ERR2221227.contigs.RAST.CDS.4339)

16. Arbutin 6-phosphate glucohydrolase, EC 3.2.1.86
   Arbutin 6-phosphate + H2O -> D-Glucose 6-phosphate + Hydroquinone  (cytosol)
   Genes: ERR2221227.contigs.RAST.CDS.3533 or ERR2221227.contigs.RAST.CDS.4339 or ERR2221227.contigs.RAST.CDS.4255

17. Arbutin 6-phosphate glucohydrolase, EC 3.2.1.86
   Arbutin 6-phosphate + H2O -> beta-D-glucose 6-phosphate + Hydroquinone  (cytosol)
   Genes: ERR2221227.contigs.RAST.CDS.380 or (ERR2221227.contigs.RAST.CDS.3533 or ERR2221227.contigs.RAST.CDS.4255 or ERR2221227.contigs.RAST.CDS.4339)

18. Acetyl Coenzyme A Synthetase, EC 6.2.1.1
   Acetate + ATP + CoA -> Acetyl-CoA + AMP + Diphosphate  (cytosol)
   Genes: ERR2221227.contigs.RAST.CDS.1257

19. pyruvate dehydrogenase (dihydrolipoamide) reversible, EC 2.3.1.12
   S-Acetyldihydrolipoamide + CoA <-> Acetyl-CoA + dihydrolipoamide  (cytosol)
   Genes: ERR2221227.contigs.RAST.CDS.2999

20. pyruvate dehydrogenase (dihydrolipoamide dehydrogenase), EC 1.8.1.4
   dihydrolipoamide + NAD+ -> H+ + lipoamide + NADH  (cytosol)
   Genes: ERR2221227.contigs.RAST.CDS.3000 or ERR2221227.contigs.RAST.CDS.1231 or ERR2221227.contigs.RAST.CDS.3000 or ERR2221227.contigs.RAST.CDS.1017

21. alcohol dehydrogenase (ethanol), EC 1.1.1.1, 1.1.1.71
   Ethanol + NAD+ <-> Acetaldehyde + H+ + NADH  (cytosol)
   Genes: ERR2221227.contigs.RAST.CDS.1981 or ERR2221227.contigs.RAST.CDS.2636 or ERR2221227.contigs.RAST.CDS.3763 or ERR2221227.contigs.RAST.CDS.4489 or ERR2221227.contigs.RAST.CDS.1854 or ERR2221227.contigs.RAST.CDS.1319 or ERR2221227.contigs.RAST.CDS.1043

22. 6-phospho-beta-glucosidase, EC 3.2.1.86
   6-Phospho-beta-D-glucosyl-(1,4)-D-glucose + H2O -> D-Glucose 6-phosphate + D-glucose  (cytosol)
   Genes: ERR2221227.contigs.RAST.CDS.3533 or ERR2221227.contigs.RAST.CDS.4339 or ERR2221227.contigs.RAST.CDS.4255

23. aldose 1-epimerase (glucose), reversible, EC 5.1.3.3
   beta D-glucose <-> D-glucose  (cytosol)
   Genes: ERR2221227.contigs.RAST.CDS.1322 or ERR2221227.contigs.RAST.CDS.3094

24. Hexokinase (D-Glucose:ATP), EC 2.7.1.1, 2.7.1.2
   ATP + D-glucose -> ADP + D-Glucose 6-phosphate + H+  (cytosol)
   Genes: ERR2221227.contigs.RAST.CDS.1729

25. Enolase, EC 4.2.1.11
   D-Glycerate 2-phosphate <-> H2O + Phosphoenolpyruvate  (cytosol)
   Genes: ERR2221227.contigs.RAST.CDS.727

26. Pyruvate Kinase, EC 2.7.1.40
   ADP + H+ + Phosphoenolpyruvate -> ATP + Pyruvate  (cytosol)
   Genes: ERR2221227.contigs.RAST.CDS.4148 or ERR2221227.contigs.RAST.CDS.3963

27. L-Lactate Dehydrogenase, EC 1.1.1.27
   L-lactate + NAD+ <-> H+ + NADH + Pyruvate  (cytosol)
   Genes: ERR2221227.contigs.RAST.CDS.4473 or ERR2221227.contigs.RAST.CDS.137

28. phosphoenolpyruvate synthase, EC 2.7.9.2
   ATP + H2O + Pyruvate -> AMP + 2 H+ + Phosphoenolpyruvate + phosphate  (cytosol)
   Genes: ERR2221227.contigs.RAST.CDS.4121

29. fructose-1-phosphate kinase, EC 2.7.1.56
   ATP + D-Fructose 1-phosphate -> ADP + D-Fructose 1,6-bisphosphate + H+  (cytosol)
   Genes: ERR2221227.contigs.RAST.CDS.4697 and unknown gene

30. Glucose-1-phosphatase, irreversible
   D-Glucose 1-phosphate + H2O -> D-glucose + phosphate  (cytosol)
   Genes: ERR2221227.contigs.RAST.CDS.2730

31. glucose-1-phosphate adenylyltransferase, EC 2.7.7.27
   ATP + D-Glucose 1-phosphate + H+ -> ADP alpha-D-glucoside(2-) + Diphosphate  (cytosol)
   Genes: unknown gene and ERR2221227.contigs.RAST.CDS.2219

32. ATPD-glucose 6-phosphotransferase, EC 2.7.1.1
   ATP + beta D-glucose -> ADP + beta-D-glucose 6-phosphate + H+  (cytosol)
   Genes: ERR2221227.contigs.RAST.CDS.1729

33. Phosphofructokinase, EC 2.7.1.11
   ATP + D-Tagatose 6-phosphate -> ADP + H+ + D-Tagatose 1,6-biphosphate  (cytosol)
   Genes: (ERR2221227.contigs.RAST.CDS.4697 and unknown gene) or ERR2221227.contigs.RAST.CDS.1357

Genes: ERR2221227.contigs.RAST.CDS.3533, ERR2221227.contigs.RAST.CDS.4339, ERR2221227.contigs.RAST.CDS.4255, ERR2221227.contigs.RAST.CDS.380, ERR2221227.contigs.RAST.CDS.1257, ERR2221227.contigs.RAST.CDS.2754, ERR2221227.contigs.RAST.CDS.1981, ERR2221227.contigs.RAST.CDS.2636, ERR2221227.contigs.RAST.CDS.3763, ERR2221227.contigs.RAST.CDS.4489, ERR2221227.contigs.RAST.CDS.1854, ERR2221227.contigs.RAST.CDS.1319, ERR2221227.contigs.RAST.CDS.1043, ERR2221227.contigs.RAST.CDS.727, ERR2221227.contigs.RAST.CDS.3511, ERR2221227.contigs.RAST.CDS.4622, ERR2221227.contigs.RAST.CDS.1366, ERR2221227.contigs.RAST.CDS.3501, ERR2221227.contigs.RAST.CDS.2019, ERR2221227.contigs.RAST.CDS.4697, ERR2221227.contigs.RAST.CDS.2730, ERR2221227.contigs.RAST.CDS.1196, ERR2221227.contigs.RAST.CDS.1322, ERR2221227.contigs.RAST.CDS.3094, ERR2221227.contigs.RAST.CDS.4040, ERR2221227.contigs.RAST.CDS.561, ERR2221227.contigs.RAST.CDS.2219, ERR2221227.contigs.RAST.CDS.1729, ERR2221227.contigs.RAST.CDS.4473, ERR2221227.contigs.RAST.CDS.137, ERR2221227.contigs.RAST.CDS.2999, ERR2221227.contigs.RAST.CDS.3000, ERR2221227.contigs.RAST.CDS.1231, ERR2221227.contigs.RAST.CDS.1017, ERR2221227.contigs.RAST.CDS.4099, ERR2221227.contigs.RAST.CDS.1357, ERR2221227.contigs.RAST.CDS.3510, ERR2221227.contigs.RAST.CDS.2869, ERR2221227.contigs.RAST.CDS.3093, ERR2221227.contigs.RAST.CDS.4466, ERR2221227.contigs.RAST.CDS.2649, ERR2221227.contigs.RAST.CDS.1934, ERR2221227.contigs.RAST.CDS.4121, ERR2221227.contigs.RAST.CDS.4148, ERR2221227.contigs.RAST.CDS.3963, ERR2221227.contigs.RAST.CDS.1360